# Predicted complex ARSB-ART5-LCN6-MAN2B2 and others
Organism: Homo sapiens
Complex Portal accession: CPX-14164

Components:
1. ARSB (Arylsulfatase B, UniProt P15848)
2. SGSH (N-sulphoglucosamine sulphohydrolase, UniProt P51688)
3. LCN6 (Epididymal-specific lipocalin-6, UniProt P62502)
4. PCSK5 (Proprotein convertase subtilisin/kexin type 5, UniProt Q92824)
5. ART5 (Ecto-ADP-ribosyltransferase 5, UniProt Q96L15)
6. MAN2B2 (Epididymis-specific alpha-mannosidase, UniProt Q9Y2E5)

hu.MAP: huMAP3_10885.1
Evidence: machine learning method evidence used in automatic assertion (ECO:0008004)